Pectin degradation in Elsinoe batatas

Class: Glycan metabolism. Proteins placed by automatic annotation (unreviewed entries).

Sub-pathway: 2-dehydro-3-deoxy-D-gluconate from pectin
Step 1 of 5: pectinesterase (EC 3.1.1.11). Genes: KVT40_001669 (A0A8K0L735), KVT40_002273 (A0A8K0L8V8), KVT40_006097 (A0A8K0PDH4), KVT40_009310 (A0A8K0PEQ7)
  [(1->4)-alpha-D-galacturonosyl methyl ester](n) + n H2O = [(1->4)-alpha-D-galacturonosyl](n) + n methanol + n H(+) [RHEA:22380]

Not placed at a step:
Other members. Genes: KVT40_005605 (A0A8K0L0J5)
